DNA damage response > interstrand crosslink (ICL) repair > repair factor (SNM)
Glycine max, MapMan bin assignment (MapMan store resource 533)

Identifier: 14.8.1
Parent bin: DNA damage response > interstrand crosslink (ICL) repair

Genes assigned to this bin (1):
- LOC100790844 (DNA cross-link repair protein SNM1)
